Organism: Celeribacter persicus. Proteins placed by automatic annotation (unreviewed entries).

Member: UDP-glucose 4-epimerase (EC 5.1.3.2). Genes: C8N42_11197 (A0A2T5HDV8), C8N42_107167 (A0A2T5HK83)
  UDP-alpha-D-glucose = UDP-alpha-D-galactose [RHEA:22168]

Pathway: galactose metabolism (carbohydrate metabolism) in Celeribacter persicus.
